Organism: Clostridium fallax. Proteins placed by automatic annotation (unreviewed entries).

Sub-pathway: IMP from 5-formamido-1-(5-phospho-D-ribosyl)imidazole-4-carboxamide
Step 1 of 1: IMP cyclohydrolase (EC 3.5.4.10); phosphoribosylaminoimidazolecarboxamide formyltransferase (EC 2.1.2.3). Genes: purH (SAMN05443638_11127, A0A1M4W9P2)
  IMP + H2O = 5-formamido-1-(5-phospho-D-ribosyl)imidazole-4-carboxamide [RHEA:18445]
  (6R)-10-formyltetrahydrofolate + 5-amino-1-(5-phospho-beta-D-ribosyl)imidazole-4-carboxamide = 5-formamido-1-(5-phospho-D-ribosyl)imidazole-4-carboxamide + (6S)-5,6,7,8-tetrahydrofolate [RHEA:22192]

Sub-pathway: N(1)-(5-phospho-D-ribosyl)glycinamide from 5-phospho-alpha-D-ribose 1-diphosphate
Step 1 of 2: amidophosphoribosyltransferase (EC 2.4.2.14). Genes: purF (SAMN05443638_11130, A0A1M4WA98)
  5-phospho-beta-D-ribosylamine + L-glutamate + diphosphate = 5-phospho-alpha-D-ribose 1-diphosphate + L-glutamine + H2O [RHEA:14905]
Step 2 of 2: phosphoribosylamine--glycine ligase (EC 6.3.4.13). Genes: purD (SAMN05443638_11126, A0A1M4W9K6)
  5-phospho-beta-D-ribosylamine + glycine + ATP = N(1)-(5-phospho-beta-D-ribosyl)glycinamide + ADP + phosphate + H(+) [RHEA:17453]

Sub-pathway: N(2)-formyl-N(1)-(5-phospho-D-ribosyl)glycinamide from N(1)-(5-phospho-D-ribosyl)glycinamide (10-formyl THF route)
Step 1 of 1: phosphoribosylglycinamide formyltransferase 1 (EC 2.1.2.2). Genes: purN (SAMN05443638_11128, A0A1M4W9L8)
  N(1)-(5-phospho-beta-D-ribosyl)glycinamide + (6R)-10-formyltetrahydrofolate = N(2)-formyl-N(1)-(5-phospho-beta-D-ribosyl)glycinamide + (6S)-5,6,7,8-tetrahydrofolate + H(+) [RHEA:15053]

Sub-pathway: 5-amino-1-(5-phospho-D-ribosyl)imidazole from N(2)-formyl-N(1)-(5-phospho-D-ribosyl)glycinamide
Step 2 of 2: phosphoribosylformylglycinamidine cyclo-ligase (EC 6.3.3.1). Genes: purM (SAMN05443638_11129, A0A1M4W9Z3)
  2-formamido-N(1)-(5-O-phospho-beta-D-ribosyl)acetamidine + ATP = 5-amino-1-(5-phospho-beta-D-ribosyl)imidazole + ADP + phosphate + H(+) [RHEA:23032]

Sub-pathway: 5-amino-1-(5-phospho-D-ribosyl)imidazole-4-carboxylate from 5-amino-1-(5-phospho-D-ribosyl)imidazole (N5-CAIR route)
Step 2 of 2: 5-(carboxyamino)imidazole ribonucleotide mutase (EC 5.4.99.18). Genes: purE (SAMN05443638_11132, A0A1M4W9Y6)
  5-carboxyamino-1-(5-phospho-D-ribosyl)imidazole + H(+) = 5-amino-1-(5-phospho-D-ribosyl)imidazole-4-carboxylate [RHEA:13193]

Sub-pathway: 5-amino-1-(5-phospho-D-ribosyl)imidazole-4-carboxamide from 5-amino-1-(5-phospho-D-ribosyl)imidazole-4-carboxylate
Step 1 of 2: phosphoribosylaminoimidazolesuccinocarboxamide synthase (EC 6.3.2.6). Genes: purC (SAMN05443638_11131, A0A1M4W9Z0)
  5-amino-1-(5-phospho-D-ribosyl)imidazole-4-carboxylate + L-aspartate + ATP = (2S)-2-[5-amino-1-(5-phospho-beta-D-ribosyl)imidazole-4-carboxamido]succinate + ADP + phosphate + 2 H(+) [RHEA:22628]
Step 2 of 2: adenylosuccinate lyase (EC 4.3.2.2). Genes: SAMN05443638_106142 (A0A1M4V4J7)
  (2S)-2-[5-amino-1-(5-phospho-beta-D-ribosyl)imidazole-4-carboxamido]succinate = 5-amino-1-(5-phospho-beta-D-ribosyl)imidazole-4-carboxamide + fumarate [RHEA:23920]
  N(6)-(1,2-dicarboxyethyl)-AMP = fumarate + AMP [RHEA:16853]

Pathway: IMP biosynthesis via de novo pathway (purine metabolism) in Clostridium fallax.
